Organism: Musa acuminata
Source: MapMan bin assignment (PLAZA 5.0)

Genes assigned to this bin (2):
- Ma03_g23890
- Ma02_g02980

MapMan bin: Protein modification > phosphorylation > protein tyrosine phosphatase (PTP) superfamily > PTP phosphatase (LMW)
Identifier: 18.4.24.2
Parent bin: Protein modification > phosphorylation > protein tyrosine phosphatase (PTP) superfamily
